Organism: Marilutibacter penaei. Proteins placed by automatic annotation (unreviewed entries).

Sub-pathway: L-serine from 3-phospho-D-glycerate
Step 1 of 3: phosphoglycerate dehydrogenase (EC 1.1.1.95); 2-oxoglutarate reductase (EC 1.1.1.399). Genes: H4F99_07495 (A0A7W3YEJ0)
  (2R)-3-phosphoglycerate + NAD(+) = 3-phosphooxypyruvate + NADH + H(+) [RHEA:12641]
  (R)-2-hydroxyglutarate + NAD(+) = 2-oxoglutarate + NADH + H(+) [RHEA:49612]
Step 2 of 3: phosphoserine transaminase (EC 2.6.1.52). Genes: serC (H4F99_12010, A0A7W3U584)
  O-phospho-L-serine + 2-oxoglutarate = 3-phosphooxypyruvate + L-glutamate [RHEA:14329]
  4-(phosphooxy)-L-threonine + 2-oxoglutarate = (R)-3-hydroxy-2-oxo-4-phosphooxybutanoate + L-glutamate [RHEA:16573]

Pathway: L-serine biosynthesis (amino-acid biosynthesis) in Marilutibacter penaei.
